Organism: Eucalyptus grandis
Source: MapMan bin assignment (PLAZA 5.0)

Genes assigned to this bin (2):
- LOC104448833 (oil body-associated protein 1A)
- LOC104442584 (oil body-associated protein 2A)

MapMan bin: Lipid metabolism > lipid droplet-associated activities > associated factor (OBAP)
Identifier: 5.9.7
Parent bin: Lipid metabolism > lipid droplet-associated activities
